DTDP-L-rhamnose biosynthesis in Meridianimarinicoccus roseus

Class: Carbohydrate biosynthesis. Proteins placed by automatic annotation (unreviewed entries).

Member: dTDP-4-dehydrorhamnose 3,5-epimerase (EC 5.1.3.13). Genes: rfbC (DKT77_01320, A0A2V2L987)
  dTDP-4-dehydro-6-deoxy-alpha-D-glucose = dTDP-4-dehydro-beta-L-rhamnose [RHEA:16969]
Member: dTDP-4-dehydrorhamnose reductase (EC 1.1.1.133). Genes: rfbD (DKT77_01310, A0A2V2LR90)
  dTDP-beta-L-rhamnose + NADP(+) = dTDP-4-dehydro-beta-L-rhamnose + NADPH + H(+) [RHEA:21796]
